Alpha-ribazole biosynthesis in Methylotuvimicrobium buryatense

Class: Nucleoside biosynthesis. Proteins placed by automatic annotation (unreviewed entries).

Sub-pathway: alpha-ribazole from 5,6-dimethylbenzimidazole
Step 1 of 2: nicotinate-nucleotide--dimethylbenzimidazole phosphoribosyltransferase (EC 2.4.2.21). Genes: cobT (EQU24_05365, A0A4P9UMH8)
  5,6-dimethylbenzimidazole + nicotinate beta-D-ribonucleotide = alpha-ribazole 5'-phosphate + nicotinate + H(+) [RHEA:11196]
